Organism: Oropetium thomaeum
Source: MapMan bin assignment (PLAZA 5.0)

Genes assigned to this bin (11):
Ot_Chr1_g19112 Ot_Chr1_g19324 Ot_Chr1_g22053 Ot_Chr2_g06490 Ot_Chr3_g11624 Ot_Chr3_g12586 Ot_Chr3_gn34285 Ot_Chr5_g03911 Ot_Chr5_g04915 Ot_Chr6_g12347 Ot_Chr7_gn38167

MapMan bin: Multi-process regulation > Rop-GTPase regulatory system > RopGEF guanine nucleotide exchange factor activities > exchange factor (PRONE)
Identifier: 27.4.3.1
Parent bin: Multi-process regulation > Rop-GTPase regulatory system > RopGEF guanine nucleotide exchange factor activities
